Exchange and demand reactions in unclassified Clostridiales 5 (metagenomic species pangenome msp_0704)
Subsystem of Gut microbiome atlas model msp_0704, a genome-scale metabolic model of unclassified Clostridiales 5 (metagenomic species pangenome msp_0704). It holds 137 reactions.

Boundary reactions, boundary, both ways: Cl-; Cu2+; Mg; Ca2+; H2O; H2; Fe2+; fe3; L-Alanine; L-Arginine; L-Asparagine; L-Aspartate; L-Cysteine; L-Glutamate; L-Glutamine; L-Histidine; L-Isoleucine; L-Leucine; L-Lysine; L-Methionine; L-Phenylalanine; L-Threonine; L-Tryptophan; L-Tyrosine; L-Valine; Glycine; L-Proline; Mn2+; Co2+; Folate; H+; Zn2+; L-Serine.
Boundary reactions, boundary, closed by default: Sulfate; NH3; Nitrite; O2; H2S; Amylotriose; BIOT; Cytidine; Cytosine; D-Alanine; Deoxyguanosine; Deoxyinosine; Deoxyuridine; GLUM; Glycerol; GSH; Guanine; Homocysteine; L-Inositol; Ornithine; PPi; XAN; 5'-Deoxyadenosine; Calomide; Carnosine; Cbl; Citrate; Cys-Gly; Glycolaldehyde; Maltohexaose; Methanol; N-Acetyl-D-glucosamine; PM; Putrescine; Sorbitol; Spermidine; Taurine; Thiamin; Oxidized glutathione; Adenine; Nicotinamide; 4-Hydroxybenzoate; D-Glutamate; Siroheme; Menaquinone 7; 2-Demethylmenaquinone 8; Menaquinone 8; Ubiquinone-8; ABEE; Neu5Ac; Nicotinamide ribonucleotide; 1,2-Diacyl-sn-glycerol dioctadecanoyl; Oxalate; L-Fucose; Amylose; Melitose; H2O2; NO; Sulfite.
Boundary reactions, boundary, leaves the system: Biomass; Butyrate; D-Lactate; Ethanol; Formate; L-Lactate; Propionate; CO2; Acetate; Succinate; (S,S)-2,3-Butanediol; Acetaldehyde; Choline; Acetoacetate; Formaldehyde; Fumarate; indol; Isovaleric acid.
Boundary reactions, boundary, enters the system: Phosphate; D-Glucose; Adenosine; AMP; Deoxyadenosine; Deoxycytidine; D-Ribose; Heme; HYXN; Inosine; LACT; Maltose; Niacin; Pyridoxal; Riboflavin; Sucrose; Thymidine; Thyminose; Uracil; Uridine; D-Arabinose; PAN; D-Fructose; D-Mannose; beta D-Galactose; Starch; Melibiose.